Fructose and mannose metabolism in Bifidobacteriaceae bacterium N170
Subsystem of 2021364.4 (emmamglass/Gardnerella_Pangenome), a genome-scale metabolic model of Bifidobacteriaceae bacterium N170. It holds 7 reactions and 8 genes.
The model file names no subsystems; reactions are grouped by the subsystem or pathway that their identifiers have in BiGG, VMH, KEGG or MetaCyc, so a group may be only a fragment of its pathway.
Identifiers like gvg:HMPREF0421_20694 are KEGG genes, often of other species, which seem to stand in for this genome's matching genes.

1. L-fucose:NAD+ 1-oxidoreductase, EC 1.1.1.122
   L-Fucose + NAD ⇌ L-Fucono-1,5-lactone + NADH + H+  (cytosol)
   Genes: gvg:HMPREF0421_20694

2. L-Fuculose-1-Phosphate Lactaldehyde-Lyase, EC 4.1.2.17
   L-Fuculose1-phosphate ⇌ Glycerone-phosphate + L-Lactaldehyde  (cytosol)
   Genes: rpne:NCTC8284_00979

3. D-Fructose 1-phosphate D-glyceraldehyde-3-phosphate-lyase, EC 4.1.2.13
   D-fructose-1-phosphate ⇌ D-Glyceraldehyde + Glycerone-phosphate  (cytosol)
   Genes: gvg:HMPREF0421_20056

4. Mannose-1-Phosphate Guanylyltransferase, EC 2.7.7.13
   D-Mannose1-phosphate + GTP → PPi + GDP-mannose  (cytosol)
   Genes: ful:C4N20_04100

5. D-Mannose 6-phosphate 1,6-phosphomutase, EC 5.4.2.8
   D-Mannose1-phosphate ⇌ D-mannose-6-phosphate  (cytosol)
   Genes: paus:NCTC13651_00925 or muc:MuYL_1149

6. ATP:D-fructose 6-phosphotransferase, EC 2.7.1.1, 2.7.1.4
   D-Fructose + ATP ⇌ ADP + H+ + 6-O-phosphonato-beta-D-fructofuranose  (cytosol)
   Genes: gvh:HMPREF9231_0350

7. L-Fuconate hydro-lyase, EC 4.2.1.68
   L-Fuconate → 2-Dehydro-3-deoxy-L-fuconate + H2O  (cytosol)
   Genes: gvg:HMPREF0421_20695

Genes: gvg:HMPREF0421_20694, rpne:NCTC8284_00979, ful:C4N20_04100, paus:NCTC13651_00925, muc:MuYL_1149, gvg:HMPREF0421_20056, gvh:HMPREF9231_0350, gvg:HMPREF0421_20695